A KEGG organism pathway
Organism: Microvirga thermotolerans (Prokaryotes > Bacteria > Alphaproteobacteria > Microvirga)
Derived from the reference map by orthology, which does not show that the pathway is active here.

## Reaction sequence 1
(1) (S)-Malate <=> Pyruvate + CO2. (S)-Malate + NADP+ <=> Pyruvate + CO2 + NADPH + H+ (R00216, EC 1.1.1.40). Catalysed by malate dehydrogenase (oxaloacetate-decarboxylating)(NADP+): GDR74_15760, GDR74_08585.
(2) Pyruvate => Phosphoenolpyruvate. ATP + Pyruvate + Orthophosphate <=> AMP + Phosphoenolpyruvate + Diphosphate (R00206, EC 2.7.9.1). Catalysed by pyruvate, orthophosphate dikinase: GDR74_06185.

## Reaction sequence 2 (genes listed for only part of it)
(1) CO2 + D-Ribulose 1,5-bisphosphate => 3-Phospho-D-glycerate. Reaction R00024. No gene is listed for this step.
(2) 3-Phospho-D-glycerate => 3-Phospho-D-glyceroyl phosphate. ATP + 3-Phospho-D-glycerate <=> ADP + 3-Phospho-D-glyceroyl phosphate (R01512, EC 2.7.2.3). Catalysed by phosphoglycerate kinase: pgk (GDR74_04060).
(3) 3-Phospho-D-glyceroyl phosphate => D-Glyceraldehyde 3-phosphate. D-Glyceraldehyde 3-phosphate + Orthophosphate + NAD+ <=> 3-Phospho-D-glyceroyl phosphate + NADH + H+ (R01061, EC 1.2.1.12). Catalysed by glyceraldehyde 3-phosphate dehydrogenase (phosphorylating): gap (GDR74_04070).
(4) D-Glyceraldehyde 3-phosphate <=> Glycerone phosphate (R01015, EC 5.3.1.1). Catalysed by triosephosphate isomerase (TIM): GDR74_09430.
(5) D-Glyceraldehyde 3-phosphate + Glycerone phosphate => D-Fructose 1,6-bisphosphate. D-Fructose 1,6-bisphosphate <=> Glycerone phosphate + D-Glyceraldehyde 3-phosphate (R01068, EC 4.1.2.13). Catalysed by fructose-bisphosphate aldolase, class I: GDR74_11950; fructose-bisphosphate aldolase, class II: GDR74_04055.
(6) D-Fructose 1,6-bisphosphate => D-Fructose 6-phosphate. D-Fructose 1,6-bisphosphate + H2O <=> D-Fructose 6-phosphate + Orthophosphate (R00762, EC 3.1.3.11). Catalysed by fructose-1,6-bisphosphatase II / sedoheptulose-1,7-bisphosphatase: glpX (GDR74_09955).
(7) D-Fructose 6-phosphate + D-Glyceraldehyde 3-phosphate <=> D-Erythrose 4-phosphate + D-Xylulose 5-phosphate (R01067, EC 2.2.1.1). Catalysed by transketolase: tkt (GDR74_04075).
(8) D-Erythrose 4-phosphate + Glycerone phosphate => Sedoheptulose 1,7-bisphosphate. Sedoheptulose 1,7-bisphosphate <=> Glycerone phosphate + D-Erythrose 4-phosphate (R01829, EC 4.1.2.13). Catalysed by fructose-bisphosphate aldolase, class I: GDR74_11950; fructose-bisphosphate aldolase, class II: GDR74_04055.
(9) From the product of step 7: D-Erythrose 4-phosphate + D-Fructose 6-phosphate => Sedoheptulose 7-phosphate + D-Glyceraldehyde 3-phosphate. Sedoheptulose 7-phosphate + D-Glyceraldehyde 3-phosphate <=> D-Erythrose 4-phosphate + D-Fructose 6-phosphate (R08575, EC 2.2.1.2). Catalysed by transaldolase: tal (GDR74_02910).
(10) From the product of step 8: Sedoheptulose 1,7-bisphosphate => Sedoheptulose 7-phosphate. Sedoheptulose 1,7-bisphosphate + H2O <=> Sedoheptulose 7-phosphate + Orthophosphate (R01845, EC 3.1.3.11, 3.1.3.37). Catalysed by fructose-1,6-bisphosphatase II / sedoheptulose-1,7-bisphosphatase: glpX.
(11) Sedoheptulose 7-phosphate + D-Glyceraldehyde 3-phosphate <=> D-Ribose 5-phosphate + D-Xylulose 5-phosphate (R01641, EC 2.2.1.1). Catalysed by transketolase: tkt.
(12) D-Ribose 5-phosphate <=> D-Ribulose 5-phosphate (R01056, EC 5.3.1.6). Catalysed by ribose 5-phosphate isomerase A: rpiA (GDR74_12825).
(13) From the product of step 11: D-Xylulose 5-phosphate => D-Ribulose 5-phosphate. D-Ribulose 5-phosphate <=> D-Xylulose 5-phosphate (R01529, EC 5.1.3.1). Catalysed by ribulose-phosphate 3-epimerase: GDR74_07985.
(14) D-Ribulose 5-phosphate => D-Ribulose 1,5-bisphosphate. Reaction R01523. No gene is listed for this step.

## Further reactions
- Oxaloacetate => (S)-Malate. (S)-Malate + NAD+ <=> Oxaloacetate + NADH + H+ (R00342, EC 1.1.1.37). Catalysed by malate dehydrogenase: mdh (GDR74_02530).
- Oxaloacetate => Phosphoenolpyruvate. ATP + Oxaloacetate <=> ADP + Phosphoenolpyruvate + CO2 (R00341, EC 4.1.1.49). Catalysed by phosphoenolpyruvate carboxykinase (ATP): GDR74_17835.

This pathway is Carbon fixation in photosynthetic organisms - Microvirga thermotolerans.
KEGG pathway mico00710
Class: Metabolism > Energy metabolism

## Modules complete in this genome
- CAM (Crassulacean acid metabolism), light (M00169)
